7-cyano-7-deazaguanine biosynthesis in Vibrio xiamenensis

Class: Purine metabolism. Proteins placed by automatic annotation (unreviewed entries).

Member: 6-carboxytetrahydropterin synthase (EC 4.1.2.50). Genes: SAMN04488136_1505 (A0A1G8HEC8)
  7,8-dihydroneopterin 3'-triphosphate + H2O = 6-carboxy-5,6,7,8-tetrahydropterin + triphosphate + acetaldehyde + 2 H(+) [RHEA:27966]
Member: 7-carboxy-7-deazaguanine synthase (EC 4.3.99.3). Genes: queE (SAMN04488136_105106, A0A1G7YGH6)
  6-carboxy-5,6,7,8-tetrahydropterin + H(+) = 7-carboxy-7-carbaguanine + NH4(+) [RHEA:27974]
Member: 7-cyano-7-deazaguanine synthase (EC 6.3.4.20). Genes: queC (SAMN04488136_105105, A0A1G7YFX1)
  7-carboxy-7-carbaguanine + NH4(+) + 2 ATP = 7-cyano-7-carbaguanine + 2 AMP + 2 diphosphate + 2 H(+) [RHEA:27982]
